EMBL GEMs Pseudomonas citronellolis SJTE 3: Fatty Acid Degradation
Organism: Pseudomonas citronellolis SJTE 3
3 reactions and 6 genes.
The model file names no subsystems; reactions are grouped by the subsystem or pathway that their identifiers have in BiGG, VMH, KEGG or MetaCyc, so a group may be only a fragment of its pathway.

1. Acyl-CoA dehydrogenase (butanoyl-CoA), EC 1.3.99.2
   Crotonoyl-CoA + H+ + NADH → Butanoyl-CoA + NAD+  (cytosol)
   Genes: WP_043272055.1 or WP_064582707.1 or WP_064584519.1

2. Acyl-CoA dehydrogenase (hexanoyl-CoA), EC 1.3.1.44
   H+ + Trans-Hex-2-enoyl-CoA + NADH → Hexanoyl-CoA (n-C6:0CoA) + NAD+  (cytosol)
   Genes: WP_043272055.1 or WP_064582707.1 or WP_064584519.1

3. Fatty acid  CoA ligase  tetradecanoate
   ATP + CoA + Tetradecanoate (n-C14:0) → AMP + Diphosphate + Tetradecanoyl-CoA (n-C14:0CoA)  (cytosol)
   Genes: WP_064581719.1 or WP_064583298.1 or WP_082936755.1

Genes: WP_043272055.1, WP_064582707.1, WP_064584519.1, WP_064581719.1, WP_064583298.1, WP_082936755.1